Pathway: Tyrosine metabolism - Cyanobium gracile
KEGG pathway cgc00350
Organism: Cyanobium gracile (Prokaryotes > Bacteria > Cyanobacteriota > Cyanobium)
Genes are placed on KEGG's reference pathway by orthology. The organism may not use every step.
Class: Metabolism > Amino acid metabolism

Reactions
- L-Tyrosine <=> 3-(4-Hydroxyphenyl)pyruvate. L-Tyrosine + 2-Oxoglutarate <=> 3-(4-Hydroxyphenyl)pyruvate + L-Glutamate (R00734, EC 2.6.1.1, 2.6.1.9). Catalysed by aspartate aminotransferase: Cyagr_0685; histidinol-phosphate aminotransferase: Cyagr_2830.
- 3,4-Dihydroxyphenylethyleneglycol <=> 3,4-Dihydroxymandelaldehyde. 3,4-Dihydroxyphenylethyleneglycol + NAD+ <=> 3,4-Dihydroxymandelaldehyde + NADH + H+ (R04880, EC 1.1.1.1). Catalysed by S-(hydroxymethyl)glutathione dehydrogenase / alcohol dehydrogenase: Cyagr_0584; alcohol dehydrogenase, propanol-preferring: Cyagr_1908.
